(R)-mevalonate biosynthesis in Folsomia candida

Class: Metabolic intermediate biosynthesis. Proteins placed by automatic annotation (unreviewed entries).

Sub-pathway: (R)-mevalonate from acetyl-CoA
Step 2 of 3: hydroxymethylglutaryl-CoA synthase (EC 2.3.3.10). Genes: Fcan01_19541 (A0A226DKB5)
  acetoacetyl-CoA + acetyl-CoA + H2O = (3S)-3-hydroxy-3-methylglutaryl-CoA + CoA + H(+) [RHEA:10188]
Step 3 of 3: hydroxymethylglutaryl-CoA reductase (NADPH) (EC 1.1.1.34). Genes: Fcan01_02574 (A0A226F177), Fcan01_02716 (A0A226F3T5)
  (R)-mevalonate + 2 NADP(+) + CoA = (3S)-3-hydroxy-3-methylglutaryl-CoA + 2 NADPH + 2 H(+) [RHEA:15989]
